Pathway: Steroid biosynthesis - Corvus cornix (hooded crow)
KEGG pathway ccw00100
Organism: Corvus cornix (hooded crow) (Eukaryotes > Animals > Birds > Passeriformes)
Projected from a reference pathway through KEGG orthologs, so not all of it need apply to this organism.
Class: Metabolism > Lipid metabolism

## Cholesterol biosynthesis, FPP => cholesterol (module M00101, partly present)
(1) trans,trans-Farnesyl diphosphate => Presqualene diphosphate. 2 trans,trans-Farnesyl diphosphate <=> Diphosphate + Presqualene diphosphate (R00702, EC 2.5.1.21). Catalysed by farnesyl-diphosphate farnesyltransferase: FDFT1 (104696873).
(2) Presqualene diphosphate => Squalene. Presqualene diphosphate + NADPH + H+ <=> Diphosphate + Squalene + NADP+ (R02872, EC 2.5.1.21). Catalysed by farnesyl-diphosphate farnesyltransferase: FDFT1.
(3) Squalene => (S)-2,3-Epoxysqualene. Squalene + Oxygen + [Reduced NADPH---hemoprotein reductase] <=> (S)-2,3-Epoxysqualene + [Oxidized NADPH---hemoprotein reductase] + H2O (R02874, EC 1.14.14.17). Catalysed by squalene monooxygenase: SQLE (104692651).
(4) (S)-2,3-Epoxysqualene <=> Lanosterol (R03199, EC 5.4.99.7). Catalysed by lanosterol synthase: LSS (104698254).
(5) Lanosterol => 4,4-Dimethyl-5alpha-cholesta-8,14,24-trien-3beta-ol. Lanosterol + 3 [Reduced NADPH---hemoprotein reductase] + 3 Oxygen <=> 4,4-Dimethyl-5alpha-cholesta-8,14,24-trien-3beta-ol + Formate + 3 [Oxidized NADPH---hemoprotein reductase] + 4 H2O (R05640, EC 1.14.14.154). Catalysed by sterol 14alpha-demethylase: CYP51A1 (104689183).
(6) 4,4-Dimethyl-5alpha-cholesta-8,14,24-trien-3beta-ol => 14-Demethyllanosterol. 14-Demethyllanosterol + NADP+ <=> 4,4-Dimethyl-5alpha-cholesta-8,14,24-trien-3beta-ol + NADPH + H+ (R05639, EC 1.3.1.70). Catalysed by Delta14-sterol reductase (lamin-B receptor): LBR (104685563).
(7) 14-Demethyllanosterol => 4alpha-Methylzymosterol-4-carboxylate. 14-Demethyllanosterol + 6 Ferrocytochrome b5 + 3 Oxygen + 6 H+ <=> 4alpha-Methylzymosterol-4-carboxylate + 6 Ferricytochrome b5 + 4 H2O (R07509, EC 1.14.18.9). Catalysed by methylsterol monooxygenase: MSMO1 (104690530).
(8) 4alpha-Methylzymosterol-4-carboxylate => 3-Keto-4-methylzymosterol. 4alpha-Methylzymosterol-4-carboxylate + NADP+ <=> 3-Keto-4-methylzymosterol + NADPH + H+ + CO2 (R07494, EC 1.1.1.170). Catalysed by sterol-4alpha-carboxylate 3-dehydrogenase (decarboxylating): NSDHL (104691595).
(9) 3-Keto-4-methylzymosterol => 4alpha-Methylzymosterol. 3-Keto-4-methylzymosterol + NADPH + H+ <=> 4alpha-Methylzymosterol + NADP+ (R07495, EC 1.1.1.270). Catalysed by 17beta-estradiol 17-dehydrogenase / 3beta-hydroxysteroid 3-dehydrogenase: HSD17B7 (104695594).
(10) 4alpha-Methylzymosterol => 4alpha-Carboxy-5alpha-cholesta-8,24-dien-3beta-ol. 4alpha-Methylzymosterol + 6 Ferrocytochrome b5 + 3 Oxygen + 6 H+ <=> 4alpha-Carboxy-5alpha-cholesta-8,24-dien-3beta-ol + 6 Ferricytochrome b5 + 4 H2O (R12403, EC 1.14.18.9). Catalysed by methylsterol monooxygenase: MSMO1.
(11) 4alpha-Carboxy-5alpha-cholesta-8,24-dien-3beta-ol => Zymosterone. 4alpha-Carboxy-5alpha-cholesta-8,24-dien-3beta-ol + NADP+ <=> Zymosterone + NADPH + H+ + CO2 (R12404, EC 1.1.1.170). Catalysed by sterol-4alpha-carboxylate 3-dehydrogenase (decarboxylating): NSDHL.
(12) Zymosterone => Zymosterol. Zymosterone + NADPH + H+ <=> Zymosterol + NADP+ (R12405, EC 1.1.1.270). Catalysed by 17beta-estradiol 17-dehydrogenase / 3beta-hydroxysteroid 3-dehydrogenase: HSD17B7.
(13) Zymosterol <=> 5alpha-Cholest-8-en-3beta-ol. Zymosterol + NADPH + H+ <=> 5alpha-Cholest-8-en-3beta-ol + NADP+ (R07498, EC 1.3.1.72). Catalysed by Delta24-sterol reductase: DHCR24 (104695172).
(14) 5alpha-Cholest-8-en-3beta-ol => Lathosterol. Reaction R03353. No gene is listed for this step.
(15) Lathosterol => 7-Dehydrocholesterol. Lathosterol + 2 Ferrocytochrome b5 + Oxygen + 2 H+ <=> 7-Dehydrocholesterol + 2 Ferricytochrome b5 + 2 H2O (R07215, EC 1.14.19.20). Catalysed by Delta7-sterol 5-desaturase: SC5D (104692196).
(16) 7-Dehydrocholesterol => Cholesterol. Cholesterol + NAD+ <=> 7-Dehydrocholesterol + NADH + H+ (R01451, EC 1.3.1.21). Catalysed by 7-dehydrocholesterol reductase: DHCR7 (104697600). Alternatively: Cholesterol + NADP+ <=> 7-Dehydrocholesterol + NADPH + H+ (R01456, EC 1.3.1.21). Catalysed by 7-dehydrocholesterol reductase: DHCR7.

## Further reactions
- Obtusifoliol => 4alpha-Methyl-5alpha-ergosta-8,14,24(28)-trien-3beta-ol. Obtusifoliol + 3 [Reduced NADPH---hemoprotein reductase] + 3 Oxygen <=> 4alpha-Methyl-5alpha-ergosta-8,14,24(28)-trien-3beta-ol + Formate + 3 [Oxidized NADPH---hemoprotein reductase] + 4 H2O (R05731, EC 1.14.14.154). Catalysed by sterol 14alpha-demethylase: CYP51A1.
- Delta7-Avenasterol => 5-Dehydroavenasterol. Delta7-Avenasterol + 2 Ferrocytochrome b5 + Oxygen + 2 H+ <=> 5-Dehydroavenasterol + 2 Ferricytochrome b5 + 2 H2O (R07486, EC 1.14.19.20). Catalysed by Delta7-sterol 5-desaturase: SC5D.
- 5-Dehydroavenasterol <=> Isofucosterol (R07487, EC 1.3.1.21). Catalysed by 7-dehydrocholesterol reductase: DHCR7.
- Isofucosterol => beta-Sitosterol. Isofucosterol + NADPH + H+ <=> beta-Sitosterol + NADP+ (R07488, EC 1.3.1.-). Catalysed by Delta24-sterol reductase: DHCR24.
- Episterol => 5-Dehydroepisterol. Episterol + 2 Ferrocytochrome b5 + Oxygen + 2 H+ <=> 5-Dehydroepisterol + 2 Ferricytochrome b5 + 2 H2O (R07491, EC 1.14.19.20). Catalysed by Delta7-sterol 5-desaturase: SC5D.
- 5-Dehydroepisterol <=> 24-Methylenecholesterol (R07492, EC 1.3.1.21). Catalysed by 7-dehydrocholesterol reductase: DHCR7.
- 24-Methylenecholesterol => Campesterol. 24-Methylenecholesterol + NADPH + H+ <=> Campesterol + NADP+ (R07493, EC 1.3.1.-). Catalysed by Delta24-sterol reductase: DHCR24.
- Vitamin D3 => Calcidiol. Calcidiol + [Oxidized NADPH---hemoprotein reductase] + H2O <=> Vitamin D3 + [Reduced NADPH---hemoprotein reductase] + Oxygen (R03611, EC 1.14.14.24). Catalysed by vitamin D 25-hydroxylase: CYP2R1 (104683405).
- Episterol => 5,7,24(28)-Ergostatrienol. Episterol + 2 Ferrocytochrome b5 + Oxygen + 2 H+ <=> 5,7,24(28)-Ergostatrienol + 2 Ferricytochrome b5 + 2 H2O (R07505). Catalysed by Delta7-sterol 5-desaturase: SC5D.
- 24-Methylenecholesterol => 24-epi-Campesterol. 24-Methylenecholesterol + NADPH + H+ <=> 24-epi-Campesterol + NADP+ (R11096, EC 1.3.1.-). Catalysed by Delta24-sterol reductase: DHCR24.
- Lanosterol <=> 24,25-Dihydrolanosterol. Lanosterol + NADPH + H+ <=> 24,25-Dihydrolanosterol + NADP+ (R03689, EC 1.3.1.72). Catalysed by Delta24-sterol reductase: DHCR24.
- Lanosterol => 4,4-Dimethyl-5alpha-cholesta-8,14,24-trien-3beta-ol. Lanosterol + 6 Reduced ferredoxin + 6 H+ + 3 Oxygen <=> 4,4-Dimethyl-5alpha-cholesta-8,14,24-trien-3beta-ol + Formate + 6 Oxidized ferredoxin + 4 H2O (R12323, EC 1.14.15.36). Catalysed by sterol 14alpha-demethylase: CYP51A1.
- 14-Demethyllanosterol <=> 4,4-Dimethyl-5alpha-cholesta-8-en-3beta-ol. 14-Demethyllanosterol + NADPH + H+ <=> 4,4-Dimethyl-5alpha-cholesta-8-en-3beta-ol + NADP+ (R07499, EC 1.3.1.72). Catalysed by Delta24-sterol reductase: DHCR24.
- 7-Dehydrodesmosterol <=> 7-Dehydrocholesterol. 7-Dehydrodesmosterol + NADPH + H+ <=> 7-Dehydrocholesterol + NADP+ (R07507, EC 1.3.1.72). Catalysed by Delta24-sterol reductase: DHCR24.
- Lathosterol <=> 5alpha-Cholesta-7,24-dien-3beta-ol. Lathosterol + NADP+ <=> 5alpha-Cholesta-7,24-dien-3beta-ol + NADPH + H+ (R05703, EC 1.3.1.72). Catalysed by Delta24-sterol reductase: DHCR24.
- Cholesterol <=> Desmosterol. Cholesterol + NADP+ <=> Desmosterol + H+ + NADPH (R01457, EC 1.3.1.72). Catalysed by Delta24-sterol reductase: DHCR24.
- Cholesterol <=> Cholesterol ester. Acyl-CoA + Cholesterol <=> CoA + Cholesterol ester (R01461, EC 2.3.1.26). Catalysed by sterol O-acyltransferase: SOAT1 (104693579).
- Cholesterol ester => Cholesterol. Cholesterol ester + H2O <=> Cholesterol + Fatty acid (R01462, EC 3.1.1.13). Catalysed by lysosomal acid lipase/cholesteryl ester hydrolase: 104695071, 104696575, LIPA (104697926); bile salt-stimulated lipase: 104688324, 120410899.
- Calcidiol => Secalciferol. Calcidiol + 2 Reduced adrenal ferredoxin + 2 H+ + Oxygen <=> Secalciferol + 2 Oxidized adrenal ferredoxin + H2O (R09516, EC 1.14.15.16). Catalysed by vitamin D3 24-hydroxylase: CYP24A1 (104687601).
- Calcitriol => Calcitetrol. Calcitriol + 2 Reduced adrenal ferredoxin + 2 H+ + Oxygen <=> Calcitetrol + 2 Oxidized adrenal ferredoxin + H2O (R09515, EC 1.14.15.16). Catalysed by vitamin D3 24-hydroxylase: CYP24A1.
